# Lipid metabolism > fatty acid biosynthesis > mitochondrial fatty acid synthase (mtFAS) system > hydroxyacyl-ACP dehydratase (mtHD)

Organism: Trochodendron aralioides
Source: MapMan bin assignment (PLAZA 5.0)

Genes assigned to this bin (3):
- TAR636G3373
- TAR636G2038
- TAR633G0359

Identifier: 5.1.5.6
Parent bin: Lipid metabolism > fatty acid biosynthesis > mitochondrial fatty acid synthase (mtFAS) system
